Organism: Saccharothrix syringae. Proteins placed by automatic annotation (unreviewed entries).

Other members. Genes: EKG83_03360 (A0A5Q0GRD4)

Pathway: protein glycosylation (protein modification) in Saccharothrix syringae.
